Organism: Citrus sinensis. Proteins placed by automatic annotation (unreviewed entries).

Sub-pathway: (R)-lactate from methylglyoxal
Step 1 of 2: lactoylglutathione lyase (EC 4.4.1.5). Genes: CISIN_1g0260302mg (A0A067EYP0), CISIN_1g018011mg (A0A067FGE7), CISIN_1g0228181mg (A0A067GEY3), CISIN_1g016689mg (A0A067GJA1)
  (R)-S-lactoylglutathione = methylglyoxal + glutathione [RHEA:19069]

Not placed at a step:
Other members. Genes: CISIN_1g0228181mg (A0A067GHX7)

Pathway: methylglyoxal degradation (secondary metabolite metabolism) in Citrus sinensis.
